Organism: Prevotella dentalis DSM 3688. Proteins placed by automatic annotation (unreviewed entries).

Other members. Genes: Prede_2703 (F9D485)

Pathway: L-methionine biosynthesis via salvage pathway (amino-acid biosynthesis) in Prevotella dentalis DSM 3688.
